Organism: Cardamine hirsuta
Source: MapMan bin assignment (PLAZA 5.0)

Genes assigned to this bin (5):
CARHR025520, CARHR145870, CARHR145880, CARHR145940, CARHR145960

MapMan bin: Solute transport > carrier-mediated transport > DMT superfamily > nucleobase cation transporter (UPS)
Identifier: 24.2.1.2
Parent bin: Solute transport > carrier-mediated transport > DMT superfamily
